D-alanine biosynthesis in Alteromonas confluentis

Class: Amino-acid biosynthesis. Proteins placed by automatic annotation (unreviewed entries).

Sub-pathway: D-alanine from L-alanine
Step 1 of 1: alanine racemase (EC 5.1.1.1). Genes: BFC18_17185 (A0A1E7Z8C5)
  L-alanine = D-alanine [RHEA:20249]
